Central Metabolism in Geminicoccus roseus DSM 18922
Subsystem of EMBL GEMs Geminicoccus roseus DSM 18922, a genome-scale metabolic model of Geminicoccus roseus DSM 18922. It holds 5 reactions and 7 genes.
The model file names no subsystems; reactions are grouped by the subsystem or pathway that their identifiers have in BiGG, VMH, KEGG or MetaCyc, so a group may be only a fragment of its pathway.

reaction | equation | compartment | EC | gene rule | PMID
G3PD: Glycerol-3-phosphate dehydrogenase (FAD) | FAD + Glycerol 3-phosphate -> Dihydroxyacetone phosphate + FADH2 | cytosol | 1.1.99.5 | WP_035484791.1 or WP_051328646.1 | -
GHBDHy: Gamma-hydroxybutyrate dehydrogenase (NADPH) | H+ + NADPH + Succinic semialdehyde <-> Gamma-hydroxybutyrate + NADP+ | cytosol | 1.1.1.-, 1.1.1. | WP_035485246.1 | -
INS2D: Inositol 2-dehydrogenase | Myo-Inositol + NAD+ -> H+ + NADH + 2-Inosose | cytosol | 1.1.1.18 | WP_027133325.1 or WP_027134682.1 or WP_027135669.1 | -
OCOAT1: 3-oxoacid CoA-transferase (Succinyl-CoA: acetoacetate) | Acetoacetate + Succinyl-CoA -> Acetoacetyl-CoA + Succinate | cytosol | 2.8.3.5 | - | -
PPDK: Pyruvate,phosphate dikinase. | ATP + Phosphate + Pyruvate -> AMP + H+ + Phosphoenolpyruvate + Diphosphate | cytosol | 2.7.9.1 | WP_027135932.1 | -